Complex: Predicted complex GNAT3-HRAS-OTUD3
Organism: Homo sapiens
Complex Portal accession: CPX-19571

Components:
- GNAT3 (Guanine nucleotide-binding protein G(t) subunit alpha-3, UniProt A8MTJ3)
- HRAS (GTPase HRas, UniProt P01112)
- OTUD3 (OTU domain-containing protein 3, UniProt Q5T2D3)

hu.MAP: huMAP3_08287.1
Evidence: machine learning method evidence used in automatic assertion (ECO:0008004)